Ribosome 50S subunit in Pontibacter korlensis X14-1T

Genome GCF_000973725.1 (Bacteroidota); 33 of 33 orthologous groups present.

- RplA, Ribosomal protein L1 (COG0081): PKOR_RS08425 (WP_046310162.1, 230 aa)
- RplB, Ribosomal protein L2 (COG0090): PKOR_RS08490 (WP_046310174.1, 274 aa)
- RplC, Ribosomal protein L3 (COG0087): PKOR_RS08475 (WP_046310171.1, 205 aa)
- RplD, Ribosomal protein L4 (COG0088): PKOR_RS08480 (WP_046310172.1, 209 aa)
- RplE, Ribosomal protein L5 (COG0094): PKOR_RS08535 (WP_046310181.1, 184 aa)
- RplF, Ribosomal protein L6P/L9E (COG0097): PKOR_RS08550 (WP_046310184.1, 184 aa)
- RplI, Ribosomal protein L9 (COG0359): PKOR_RS10975 (WP_046310753.1, 147 aa)
- RplJ, Ribosomal protein L10 (COG0244): PKOR_RS08430 (WP_046310163.1, 174 aa)
- RplK, Ribosomal protein L11 (COG0080): PKOR_RS08420 (WP_046310161.1, 147 aa)
- RplL, Ribosomal protein L7/L12 (COG0222): PKOR_RS08435 (WP_046310164.1, 126 aa)
- RplM, Ribosomal protein L13 (COG0102): PKOR_RS08780 (WP_046310224.1, 149 aa)
- RplN, Ribosomal protein L14 (COG0093): PKOR_RS08525 (WP_025609061.1, 122 aa)
- RplO, Ribosomal protein L15 (COG0200): PKOR_RS08570 (WP_046310188.1, 148 aa)
- RplP, Ribosomal protein L16/L10AE (COG0197): PKOR_RS08510 (WP_046310177.1, 140 aa)
- RplQ, Ribosomal protein L17 (COG0203): PKOR_RS08610 (WP_046310195.1, 175 aa)
- RplR, Ribosomal protein L18 (COG0256): PKOR_RS08555 (WP_046310185.1, 115 aa)
- RplS, Ribosomal protein L19 (COG0335): PKOR_RS09725 (WP_046310415.1, 117 aa)
- RplT, Ribosomal protein L20 (COG0292): PKOR_RS19200 (WP_046312827.1, 114 aa)
- RplU, Ribosomal protein L21 (COG0261): PKOR_RS05900 (WP_046314148.1, 102 aa)
- RplV, Ribosomal protein L22 (COG0091): PKOR_RS08500 (WP_046310175.1, 130 aa)
- RplW, Ribosomal protein L23 (COG0089): PKOR_RS08485 (WP_046310173.1, 95 aa)
- RplX, Ribosomal protein L24 (COG0198): PKOR_RS08530 (WP_046310180.1, 107 aa)
- RplY, Ribosomal protein L25 (general stress protein Ctc) (COG1825): PKOR_RS10420 (WP_046310601.1, 194 aa)
- RpmA, Ribosomal protein L27 (COG0211): PKOR_RS05895 (WP_046309676.1, 89 aa)
- RpmB, Ribosomal protein L28 (COG0227): PKOR_RS05360 (WP_046309557.1, 79 aa)
- RpmC, Ribosomal protein L29 (COG0255): PKOR_RS08515 (WP_046310178.1, 66 aa)
- RpmD, Ribosomal protein L30/L7E (COG1841): PKOR_RS08565 (WP_046310187.1, 59 aa)
- RpmE, Ribosomal protein L31 (COG0254): PKOR_RS09005 (WP_046310260.1, 81 aa)
- RpmF, Ribosomal protein L32 (COG0333): PKOR_RS14720 (WP_046311713.1, 65 aa)
- RpmG, Ribosomal protein L33 (COG0267): PKOR_RS05355 (WP_046309555.1, 62 aa)
- RpmH, Ribosomal protein L34 (COG0230): PKOR_RS23995 (WP_071784616.1, 53 aa)
- RpmI, Ribosomal protein L35 (COG0291): PKOR_RS19205 (WP_025605954.1, 64 aa)
- RpmJ, Ribosomal protein L36 (COG0257): PKOR_RS24055 (WP_007654264.1, 38 aa)
